PRPP biosynthesis I

Organism: Synechococcus elongatus PCC 7942
Source: SynelCyc 26.5
This pathway was predicted computationally in this organism.

Identifier: PWY0-662
Synonyms: 5-phosphoribosyl 1-pyrophosphate biosynthesis
Pathway class: Sugar Phosphate Biosynthesis
Evidence: computational

Reaction steps:
1. D-ribose 5-phosphate + ATP => H+ + 5-phospho-α-D-ribose 1-diphosphate + AMP (EC 2.7.6.1; PRPPSYN-RXN)
   enzyme: ribose-phosphate pyrophosphokinase, encoded by prsA (SYNPCC7942_2113); located in cytosol

Genes (1): prsA
